Glutathione metabolism in Flagellimonas lutaonensis

Class: Sulfur metabolism. Proteins placed by automatic annotation (unreviewed entries).

Member: gamma-glutamyltransferase (EC 2.3.2.2); glutathione gamma-glutamate hydrolase (EC 3.4.19.13). Genes: VC82_2881 (A0A0D5YVT4)
  an N-terminal (5-L-glutamyl)-[peptide] + an alpha-amino acid = 5-L-glutamyl amino acid + an N-terminal L-alpha-aminoacyl-[peptide] [RHEA:23904]
  glutathione + H2O = L-cysteinylglycine + L-glutamate [RHEA:28807]
  an S-substituted glutathione + H2O = an S-substituted L-cysteinylglycine + L-glutamate [RHEA:59468]
